Protein glycosylation in Ferroglobus placidus DSM 10642

Class: Protein modification. Proteins placed by automatic annotation (unreviewed entries).

Other members. Genes: Ferp_2437 (D3S254)
